MapMan bin: RNA processing > RNA 3'-end processing > mRNA polyadenylation
Species: Miscanthus sinensis
Database: MapMan bin assignment (PLAZA 5.0)
Identifier: 16.3.1
Parent bin: RNA processing > RNA 3'-end processing
Child terms with annotated genes: RNA processing > RNA 3'-end processing > mRNA polyadenylation > poly(A) RNA polymerase activity (19); RNA processing > RNA 3'-end processing > mRNA polyadenylation > Cleavage and Polyadenylation Specificity Factor (CPSF) complex (22); RNA processing > RNA 3'-end processing > mRNA polyadenylation > Cleavage Stimulatory Factor (CstF) complex (7); RNA processing > RNA 3'-end processing > mRNA polyadenylation > Cleavage Factor I (CF-Im) complex (7); RNA processing > RNA 3'-end processing > mRNA polyadenylation > Cleavage Factor II (CF-IIm) complex (6)

RNA processing > RNA 3'-end processing > mRNA polyadenylation > poly(A) RNA polymerase activity (19):
Misin07G473100, Misin19G159900, Misin08G074000, Misin04G400700, Misin08G302000, Misin01G375100, Misin02G120400, Misin02G364800, Misin07G099300, Misin18G164800, Misin01G278800, Misin19G160000, Misin11G180300, Misin18G096500, Misin12G216200, Misin03G365600, Misin01G278900, Misin19G095500, Misin01G141300

RNA processing > RNA 3'-end processing > mRNA polyadenylation > Cleavage and Polyadenylation Specificity Factor (CPSF) complex (22):
Misin01G002700, Misin01G002800, Misin01G098000, Misin01G218600, Misin02G085700, Misin02G212000, Misin04G408100, Misin04G408200, Misin04G409300, Misin05G166000, Misin05G190700, Misin05G240500, Misin05G391500, Misin06G154300, Misin06G198400, Misin06G251200, Misin06G399800, Misin11G030100, Misin12G034400, Misin14G051000, Misin15G073200, MisinT052500

RNA processing > RNA 3'-end processing > mRNA polyadenylation > Cleavage Stimulatory Factor (CstF) complex (7):
Misin01G060600, Misin09G054000, Misin16G198400, Misin16G263900, Misin17G202000, Misin19G158900, MisinT486900

RNA processing > RNA 3'-end processing > mRNA polyadenylation > Cleavage Factor I (CF-Im) complex (7):
Misin07G214900, Misin07G215100, Misin07G314500, Misin11G276500, Misin13G195500, Misin13G195600, Misin15G068200

RNA processing > RNA 3'-end processing > mRNA polyadenylation > Cleavage Factor II (CF-IIm) complex (6):
- Misin13G046100
- Misin07G092100
- Misin04G127800
- Misin07G124500
- Misin03G121300
- Misin08G081000
